pyrimidine deoxyribonucleosides degradation in Chrysoparadoxa australica
Subsystem of phaeogem Chrysoparadoxa australica, a genome-scale metabolic model of Chrysoparadoxa australica. It holds 3 reactions and 8 genes.

1. Deoxycytidine aminohydrolase (CYTIDEAM-RXN)
   H+ + H2O + 2'-deoxycytidine => ammonium + 2'-deoxyuridine  (cytosol)
   Genes: (C_australica_Contig_90_20_1) or (C_australica_Contig_158_6_1) or (C_australica_Contig_8956_1_1) or (C_australica_Contig_1421_1_1) or (C_australica_Contig_1239_2_1) or (C_australica_Contig_16510_2_1)

2. deoxyuridine:orthophosphate 2-deoxy-D-ribosyltransferase (URA-PHOSPH-RXN)
   2'-deoxyuridine + phosphate <=> 2-deoxy-α-D-ribose 1-phosphate + uracil  (cytosol)
   Genes: (C_australica_Contig_8459_1_1) or (C_australica_Contig_78_19_6)

3. Thymidine:orthophosphate deoxyribosyltransferase (THYM-PHOSPH-RXN)
   phosphate + thymidine <=> 2-deoxy-α-D-ribose 1-phosphate + thymine  (cytosol)
   Genes: C_australica_Contig_8459_1_1

Genes: C_australica_Contig_90_20_1, C_australica_Contig_158_6_1, C_australica_Contig_8956_1_1, C_australica_Contig_1421_1_1, C_australica_Contig_1239_2_1, C_australica_Contig_16510_2_1, C_australica_Contig_8459_1_1, C_australica_Contig_78_19_6